Chromatin organisation > post-translational histone modification > histone lysine methylation > AOD group histone demethylase activities
Magnolia biondii, MapMan bin assignment (PLAZA 5.0)

Identifier: 12.3.3.7
Parent bin: Chromatin organisation > post-translational histone modification > histone lysine methylation
Child terms with annotated genes: Chromatin organisation > post-translational histone modification > histone lysine methylation > AOD group histone demethylase activities > lysine-specific demethylase (LDL/KDM1) (3); Chromatin organisation > post-translational histone modification > histone lysine methylation > AOD group histone demethylase activities > lysine-specific demethylase (LDL3) (1)

Chromatin organisation > post-translational histone modification > histone lysine methylation > AOD group histone demethylase activities > lysine-specific demethylase (LDL/KDM1) (3):
MBI05_g02442_MAGBIO, MBI05_g39688_MAGBIO, MBI11_g42353_MAGBIO

Chromatin organisation > post-translational histone modification > histone lysine methylation > AOD group histone demethylase activities > lysine-specific demethylase (LDL3) (1):
- MBI05_g16278_MAGBIO
